L-phenylalanine degradation in Glacieibacterium frigidum

Class: Amino-acid degradation. Proteins placed by automatic annotation (unreviewed entries).

Sub-pathway: acetoacetate and fumarate from L-phenylalanine
Step 1 of 6: phenylalanine 4-monooxygenase (EC 1.14.16.1). Genes: FMM06_07300 (A0A552UI74)
  (6R)-L-erythro-5,6,7,8-tetrahydrobiopterin + L-phenylalanine + O2 = (4aS,6R)-4a-hydroxy-L-erythro-5,6,7,8-tetrahydrobiopterin + L-tyrosine [RHEA:20273]
